Gut microbiome atlas model msp_0967: Folate biosynthesis
Organism: unclassified Sutterella (metagenomic species pangenome msp_0967)
13 reactions.
The model file names no subsystems; reactions are grouped by the subsystem or pathway that their identifiers have in BiGG, VMH, KEGG or MetaCyc, so a group may be only a fragment of its pathway.

- H2O + GTP → Formamidopyrimidine nucleoside triphosphate in the cytosol. GTP 7,8-8,9-dihydrolase (EC 3.5.4.16), no gene assigned.
- H2O + Formamidopyrimidine nucleoside triphosphate ⇌ Formate + H+ + 2,5-Diaminopyrimidine nucleoside triphosphate in the cytosol. Formamidopyrimidine nucleoside triphosphate 7,8-8,9-dihydrolase (EC 3.5.4.16), no gene assigned.
- 2,5-Diaminopyrimidine nucleoside triphosphate ⇌ 2,5-Diamino-6-(5'-triphosphoryl-3',4'-trihydroxy-2'-oxopentyl)- amino-4-oxopyrimidine in the cytosol. GTP 7,8-8,9-dihydrolase (EC 3.5.4.16, 6.-.-.-), no gene assigned.
- 2,5-Diamino-6-(5'-triphosphoryl-3',4'-trihydroxy-2'-oxopentyl)- amino-4-oxopyrimidine → H2O + 7,8-Dihydroneopterin 3'-triphosphate in the cytosol. 2-Amino-4-hydroxy-6-(erythro-1,2,3-trihydroxypropyl) (EC 3.5.4.16), no gene assigned.
- 3 H2O + 7,8-Dihydroneopterin 3'-triphosphate → 3 Phosphate + 3 H+ + Dihydroneopterin in the cytosol. 2-Amino-4-hydroxy-6-(erythro-1,2,3-trihydroxypropyl) (EC 3.1.3.1), no gene assigned.
- Dihydroneopterin ⇌ Glycolaldehyde + 6-hydroxymethyl dihydropterin in the cytosol. 2-Amino-4-hydroxy-6-(D-erythro-1,2,3-trihydroxypropyl)-7,8- (EC 4.1.2.25), no gene assigned.
- ABEE + 6-hydroxymethyl dihydropterin → H2O + Dihydropteroate in the cytosol. 2-Amino-4-hydroxy-6-hydroxymethyl-7,8-dihydropteridine:4- (EC 2.5.1.15), no gene assigned.
- ATP + L-Glutamate + Dihydropteroate → ADP + Phosphate + H+ + Dihydrofolate in the cytosol. 7,8-dihydropteroate:L-glutamate ligase (ADP-forming) (EC 6.3.2.12, 6.3.2.17), no gene assigned.
- ATP + 6-hydroxymethyl dihydropterin → AMP + 2-Amino-4-hydroxy-6-hydroxymethyl-7-8-dihydropteridinediphosphate in the cytosol. ATP:2-amino-4-hydroxy-6-hydroxymethyl-7,8-dihydropteridine (EC 2.7.6.3), no gene assigned.
- ABEE + 2-Amino-4-hydroxy-6-hydroxymethyl-7-8-dihydropteridinediphosphate → PPi + Dihydropteroate in the cytosol. 2-Amino-4-hydroxy-6-hydroxymethyl-7,8-dihydropteridine- (EC 2.5.1.15), no gene assigned.
- ATP + L-Glutamate + Tetrahydrofolate → ADP + Phosphate + H+ + THF-L-glutamate in the cytosol. Tetrahydrofolate:L-glutamate gamma-ligase (ADP-forming) (EC 6.3.2.17), no gene assigned.
- NADH + H+ + Dihydrobiopterin → NAD + Tetrahydrobiopterin in the cytosol. NADH:6,7-dihydropteridine oxidoreductase (EC 1.5.1.34), no gene assigned.
- NADPH + H+ + Dihydrobiopterin → NADP + Tetrahydrobiopterin in the cytosol. NADPH:6,7-dihydropteridine oxidoreductase (EC 1.5.1.34), no gene assigned.